Organism: Olivibacter SDN3, genome GCF_014334135.1 (Bacteroidota); 8 of 10 orthologous groups of one pathway present.

- ThrA, Homoserine dehydrogenase (COG0460; EC 1.1.1.3): H8S90_RS06565 (WP_187341769.1, 815 aa), H8S90_RS17655 (WP_187339171.1, 393 aa)
- MetC, Cystathionine gamma-synthase (COG0626; EC 2.5.1.48): H8S90_RS02590 (WP_187341057.1, 389 aa), H8S90_RS15370 (WP_222852110.1, 420 aa), H8S90_RS24740 (WP_187340420.1, 379 aa)
- MET2, Homoserine O-acetyltransferase (COG2021; EC 2.3.1.31): H8S90_RS17650 (WP_187339170.1, 352 aa)
- MET17, O-acetylhomoserine sulfhydrylase (COG2873; EC 2.5.1.49): H8S90_RS17645 (WP_187339169.1, 434 aa)
- MetE, Methionine synthase II (cobalamin-independent) (COG0620; EC 2.1.1.14): H8S90_RS25820 (WP_187340610.1, 774 aa)
- MetH1, Methionine synthase I (cobalamin-dependent), methyltransferase domain (COG0646; EC 2.1.1.13): H8S90_RS01965 (WP_187340948.1, 1230 aa)
- MetH2, Methionine synthase I, cobalamin-binding domain (COG1410; EC 2.1.1.13): H8S90_RS01965 (WP_187340948.1, 1230 aa)
- MetK, S-adenosylmethionine synthetase (COG0192; EC 2.5.1.6): H8S90_RS07285 (WP_187341904.1, 418 aa)
Not found in this genome: MetA (COG1897), MetK2 (COG1812)

Pathway or system: Methionine biosynthesis.
